# Fructose and mannose metabolism - Corynebacterium wankanglinii
KEGG pathway cwk00051
Organism: Corynebacterium wankanglinii (Prokaryotes > Bacteria > Actinomycetota > Corynebacterium)
Genes are placed on KEGG's reference pathway by orthology. The organism may not use every step.
Class: Metabolism > Carbohydrate metabolism

## GDP-Man biosynthesis, Fru-6P => GDP-Man (module M01000, partly present)
Step 1: D-Fructose 6-phosphate <=> D-Mannose 6-phosphate. D-Mannose 6-phosphate <=> D-Fructose 6-phosphate (R00772, EC 5.3.1.8). Catalysed by mannose-6-phosphate isomerase: manA (IA203_03140).
Step 2: D-Mannose 6-phosphate <=> D-Mannose 1-phosphate (R01818, EC 5.4.2.8). Catalysed by phosphomannomutase: IA203_03130.
Step 3: D-Mannose 1-phosphate => GDP-mannose. Reaction R00885. No gene is listed for this step.

## Further reactions
- D-Fructose => D-Fructose 6-phosphate. ATP + D-Fructose <=> ADP + D-Fructose 6-phosphate (R00760, EC 2.7.1.4). Catalysed by fructokinase: IA203_02395.
- D-Fructose 6-phosphate => D-Fructose 1,6-bisphosphate. ATP + D-Fructose 6-phosphate <=> ADP + D-Fructose 1,6-bisphosphate (R00756, EC 2.7.1.11). Catalysed by ATP-dependent phosphofructokinase / diphosphate-dependent phosphofructokinase: IA203_05620.
- D-Fructose 1,6-bisphosphate => D-Fructose 6-phosphate. D-Fructose 1,6-bisphosphate + H2O <=> D-Fructose 6-phosphate + Orthophosphate (R00762, EC 3.1.3.11). Catalysed by fructose-1,6-bisphosphatase II: glpX (IA203_04545).
- D-Fructose 6-phosphate <=> D-Fructose 1,6-bisphosphate. Diphosphate + D-Fructose 6-phosphate <=> Orthophosphate + D-Fructose 1,6-bisphosphate (R00764, EC 2.7.1.90). Catalysed by ATP-dependent phosphofructokinase / diphosphate-dependent phosphofructokinase: IA203_05620.
- D-Glyceraldehyde 3-phosphate <=> Glycerone phosphate (R01015, EC 5.3.1.1). Catalysed by triosephosphate isomerase (TIM): IA203_06830.
- D-Allose 6-phosphate <=> D-Allulose 6-phosphate (R09030, EC 5.3.1.6). Catalysed by ribose 5-phosphate isomerase B: IA203_09485.
